Vesicle trafficking > post-Golgi trafficking > clathrin coated vesicle (CCV) machinery > AP-2 cargo adaptor complex > medium subunit mu (AP2M)
Ananas comosus, MapMan bin assignment (PLAZA 5.0)

Identifier: 22.3.1.3.3
Parent bin: Vesicle trafficking > post-Golgi trafficking > clathrin coated vesicle (CCV) machinery > AP-2 cargo adaptor complex

Genes assigned to this bin (2):
- Aco012898
- LOC109707924 (AP-2 complex subunit mu)
